7,8-dihydroneopterin triphosphate biosynthesis in Janibacter melonis

Class: Cofactor biosynthesis. Proteins placed by automatic annotation (unreviewed entries).

Sub-pathway: 7,8-dihydroneopterin triphosphate from GTP
Step 1 of 1: GTP cyclohydrolase I (EC 3.5.4.16). Genes: folE (AWH69_05710, A0A176QEE6)
  GTP + H2O = 7,8-dihydroneopterin 3'-triphosphate + formate + H(+) [RHEA:17473]
